Pathway: Starch and sucrose metabolism - Streptococcus parapneumoniae
KEGG pathway spam00500
Organism: Streptococcus parapneumoniae (Prokaryotes > Bacteria > Bacilli > Streptococcus)
Projected from a reference pathway through KEGG orthologs, so not all of it need apply to this organism.
Only part of this genome's gene assignments is listed here.
Class: Metabolism > Carbohydrate metabolism

Glycogen biosynthesis, glucose-1P => glycogen/starch (module M00854, complete in this genome):
(1) D-Glucose 1-phosphate => UDP-glucose. UTP + D-Glucose 1-phosphate <=> Diphosphate + UDP-glucose (R00289, EC 2.7.7.9). Catalysed by UTP--glucose-1-phosphate uridylyltransferase: galU (SP4011_01850).
(2) UDP-glucose => Amylose. Reaction R00292.
(3) From the substrate of step 1: D-Glucose 1-phosphate => ADP-glucose. ATP + D-Glucose 1-phosphate <=> Diphosphate + ADP-glucose (R00948, EC 2.7.7.27). Catalysed by glucose-1-phosphate adenylyltransferase: glgD (SP4011_10480), glgC (SP4011_10490).
(4) ADP-glucose => Amylose. ADP-glucose + Amylose <=> ADP + Amylose (R02421, EC 2.4.1.21). Catalysed by starch synthase: glgA (SP4011_10470).
(5) Amylose <=> Starch (R02110, EC 2.4.1.18). Catalysed by 1,4-alpha-glucan branching enzyme: glgB (SP4011_10500).

Glycogen degradation, glycogen => glucose-6P (module M00855, complete in this genome):
(1) Starch => D-Glucose 1-phosphate. Starch + Orthophosphate <=> Amylose + D-Glucose 1-phosphate (R02111, EC 2.4.1.1). Catalysed by glycogen phosphorylase: malP (SP4011_01720); 4-alpha-glucanotransferase: malM (SP4011_01710); pullulanase: pulI (SP4011_10510).
(2) D-Glucose 1-phosphate <=> D-Glucose 6-phosphate (R08639, EC 5.4.2.2). Catalysed by phosphoglucomutase: pgmA (SP4011_07270).

Further reactions:
D-Glucose => D-Glucose 6-phosphate. ATP + D-Glucose <=> ADP + D-Glucose 6-phosphate (R00299, EC 2.7.1.2). Catalysed by glucokinase: glk_2 (SP4011_16190).
D-Glucose 6-phosphate <=> D-Fructose 6-phosphate (R00771, EC 5.3.1.9). Catalysed by glucose-6-phosphate isomerase: gpi (SP4011_01940).
Cellobiose => 6-Phospho-beta-D-glucosyl-(1,4)-D-glucose. Protein N(pi)-phospho-L-histidine + Cellobiose <=> Protein histidine + 6-Phospho-beta-D-glucosyl-(1,4)-D-glucose (R11172, EC 2.7.1.205). Catalysed by cellobiose PTS system EIIB component: ptcB (SP4011_04380).
6-Phospho-beta-D-glucosyl-(1,4)-D-glucose => D-Glucose 6-phosphate + D-Glucose. 6-Phospho-beta-D-glucosyl-(1,4)-D-glucose + H2O <=> D-Glucose + D-Glucose 6-phosphate (R00839, EC 3.2.1.86). Catalysed by 6-phospho-beta-glucosidase: bglH (SP4011_16950), bglA (SP4011_19380).
Starch <=> Dextrin + Maltose (R02112, EC 3.2.1.1). Catalysed by alpha-amylase: SP4011_08220.
Maltose => Maltose 6'-phosphate. Protein N(pi)-phospho-L-histidine + Maltose <=> Protein histidine + Maltose 6'-phosphate (R04111, EC 2.7.1.208). Catalysed by maltose PTS system EIICB or EIICBA component: ptsG (SP4011_15560).
Maltose => D-Glucose + Amylose. Amylose + n D-Glucose <=> n Maltose (R05196, EC 2.4.1.25). Catalysed by 4-alpha-glucanotransferase: malM.
Maltodextrin => Maltose. Maltodextrin + H2O <=> Maltose (R11262, EC 3.2.1.1). Catalysed by alpha-amylase: SP4011_08220.
Sucrose => D-Glucose + D-Fructose. Sucrose + H2O <=> D-Fructose + D-Glucose (R00801, EC 3.2.1.26). Catalysed by beta-fructofuranosidase: sacA (SP4011_04480).
Sucrose 6-phosphate => D-Fructose + D-Glucose 6-phosphate. Sucrose 6-phosphate + H2O <=> D-Fructose + D-Glucose 6-phosphate (R03921, EC 3.2.1.26). Catalysed by beta-fructofuranosidase: sacA.

Modules complete in this genome:
Glycogen degradation, glycogen => glucose-6P (M00855)
Glycogen biosynthesis, glucose-1P => glycogen/starch (M00854)
